Ligases: forming carbon-carbon bonds (EC 6.4) in the metabolic network seed_Seed198094_1 of Bacillus anthracis

- Pyruvate:carbon-dioxide ligase (ADP-forming) (rxn00250): hydrogencarbonate + ATP + pyruvate <=> ADP + H(+) + oxaloacetate + phosphate [cytoplasm]. Genes: peg.3823. EC 6.4.1.1
- Acetyl-CoA:carbon-dioxide ligase (ADP-forming) (rxn06673): acetyl-CoA + Carboxybiotin-carboxyl-carrier protein <=> malonyl-CoA + Holo-[carboxylase] [cytoplasm]. Genes: peg.4476 and peg.4477. EC 6.4.1.2
- Acetyl-CoA:carbon-dioxide ligase (ADP-forming) (rxn00533): hydrogencarbonate + acetyl-CoA + ATP <=> malonyl-CoA + ADP + H(+) + phosphate [cytoplasm]. Genes: peg.524 or peg.456. EC 6.4.1.2
- 3-Methylcrotonoyl-CoA:carbon-dioxide ligase (ADP-forming) (rxn02889): hydrogencarbonate + 3-methylbut-2-enoyl-CoA + ATP <=> ADP + 3-methyl-(2E)-glutaconyl-CoA + H(+) + phosphate [cytoplasm]. Genes: peg.2344 and peg.2348. EC 6.4.1.4
